A KEGG organism pathway
Organism: Anas platyrhynchos (mallard) (Eukaryotes > Animals > Birds > Anseriformes)
Genes are placed on KEGG's reference pathway by orthology. The organism may not use every step.

## Interactions and regulation (reference wiring, genes placed by orthology)
  SEC13/SEC31B/SEC31A binds SEC23A group (SEC23A, SEC23B, SEC24B, SEC24C, SEC24A, 101797052 [SEC24], 101792755 [SEC24]) and SAR1B/SAR1A.
  ERO1A/ERO1B activates P4HB group (P4HB, PDIA4, PDIA6, ERP29, TXNDC5).
  SVIP inhibits UBXN4 group (UBXN4, UBXN2A, UBXN6, NSFL1C) and NPLOC4.
  SVIP binds VCP/101793310 [VCP].
  UBXN4 group binds VCP/101793310 [VCP].
  NPLOC4 binds VCP/101793310 [VCP] and UFD1.
  EIF2AK3 phosphorylates EIF2S1.
  EIF2AK3 activates NFE2L2.
  EIF2S1 activates ATF4.
  ATF4 activates DDIT3.
  DDIT3 inhibits BCL2.
  NFE2L2 activates DDIT3.
  WFS1 inhibits ATF6.
  ATF6 activates DDIT3.
  ERN1/ERN2 activates TRAF2 and XBP1.
  TRAF2 activates MAP3K5.
  XBP1 activates DDIT3.
  BCL2 inhibits BAK1.
  BAK1 activates CAPN11/CAPN2.

## Genes
  SEC61A2 (101793156): protein transport protein Sec61 subunit alpha [K10956]
  SEC61A1 (101805438): protein transport protein Sec61 subunit alpha [K10956]
  SEC61B (101794894): protein transport protein Sec61 subunit beta [K09481]
  SEC61G (101791910): protein transport protein Sec61 subunit gamma [K07342]
  SEC62 (101803116): translocation protein SEC62 [K12275]
  SEC63 (101805064): translocation protein SEC63 homolog [K09540]
  RPN1 (101801726): dolichyl-diphosphooligosaccharide--protein glycosyltransferase subunit 1 [K12666]
  RPN2 (101798149): dolichyl-diphosphooligosaccharide--protein glycosyltransferase subunit 2 isoform X1 [K12667]
  DAD1 (113839960): dolichyl-diphosphooligosaccharide--protein glycosyltransferase subunit DAD1 [K12668]
  119714110: dolichyl-diphosphooligosaccharide--protein glycosyltransferase subunit DAD1 [K12668]
  119714140: dolichyl-diphosphooligosaccharide--protein glycosyltransferase subunit DAD1-like [K12668]
  DDOST (101796397): dolichyl-diphosphooligosaccharide--protein glycosyltransferase 48 kDa subunit [K12670]
  STT3A (101790992): dolichyl-diphosphooligosaccharide--protein glycosyltransferase subunit STT3A isoform X1 [K07151; EC 2.4.99.18]
  STT3B (101794604): dolichyl-diphosphooligosaccharide--protein glycosyltransferase subunit STT3B [K07151; EC 2.4.99.18]
  MAGT1 (101800752): magnesium transporter protein 1 isoform X1 [K19478]
  TUSC3 (101801731): tumor suppressor candidate 3 isoform X1 [K19478]
  OSTC (101793022): oligosaccharyltransferase complex subunit OSTC [K26501]
  TMEM258 (101791682): transmembrane protein 258 [K26502]
  MOGS (119716902): mannosyl-oligosaccharide glucosidase [K01228; EC 3.2.1.106]
  CKAP4 (101801137): cytoskeleton-associated protein 4 [K13999]
  RRBP1 (101795586): LOW QUALITY PROTEIN: ribosome-binding protein 1 [K14000]
  SIL1 (101796384): nucleotide exchange factor SIL1 [K14001]
  HYOU1 (101803457): hypoxia up-regulated protein 1 [K09486]
  HSPA5 (119713089): endoplasmic reticulum chaperone BiP [K09490; EC 5.6.1.10]
  DNAJB11 (101800467): dnaJ homolog subfamily B member 11 [K09517]
  DNAJC1 (101795037): dnaJ homolog subfamily C member 1 [K09521]
  DNAJC3 (101791806): dnaJ homolog subfamily C member 3 [K09523]
  DNAJC10 (101800563): dnaJ homolog subfamily C member 10 [K09530; EC 1.8.4.-]
  HSP90B1 (101794686): endoplasmin [K09487]
  CANX (101804215): calnexin [K08054]
  PDIA3 (119718022): protein disulfide-isomerase A3 [K08056; EC 5.3.4.1]
  CALR3 (106019938): calreticulin-3 [K08057]
  MAN1A1 (101795067): mannosyl-oligosaccharide 1,2-alpha-mannosidase IA [K01230; EC 3.2.1.113]
  MAN1A2 (101803658): mannosyl-oligosaccharide 1,2-alpha-mannosidase IB isoform X1 [K01230; EC 3.2.1.113]
  MAN1C1 (119713574): mannosyl-oligosaccharide 1,2-alpha-mannosidase IC isoform X1 [K01230; EC 3.2.1.113]
  MAN1B1 (101803362): endoplasmic reticulum mannosyl-oligosaccharide 1,2-alpha-mannosidase isoform X1 [K23741; EC 3.2.1.209]
  LMAN2 (101799510): vesicular integral-membrane protein VIP36 [K10082]
  LMAN1 (101803639): protein ERGIC-53 [K10080]
  SAR1B (101802838): GTP-binding protein SAR1b [K07953; EC 3.6.5.-]
  SAR1A (101790175): GTP-binding protein SAR1a [K07953; EC 3.6.5.-]
  SEC13 (113841666): protein SEC13 homolog [K14004]
  SEC31B (101797075): protein transport protein Sec31B isoform X1 [K14005]
  SEC31A (101797108): LOW QUALITY PROTEIN: protein transport protein Sec31A [K14005]
  SEC23A (101793104): protein transport protein Sec23A [K14006]
  SEC23B (101801305): protein transport protein Sec23B isoform X2 [K14006]
  SEC24B (101793714): LOW QUALITY PROTEIN: protein transport protein Sec24B [K14007]
  SEC24C (101802356): protein transport protein Sec24C isoform X1 [K14007]
  101797052: protein transport protein Sec24D-like isoform X1 [K14007]
  SEC24A (101802651): protein transport protein Sec24A [K14007]
  101792755: LOW QUALITY PROTEIN: protein transport protein Sec24D [K14007]
  UGGT2 (101792011): LOW QUALITY PROTEIN: UDP-glucose:glycoprotein glucosyltransferase 2 [K11718; EC 2.4.1.-]
  UGGT1 (101791810): UDP-glucose:glycoprotein glucosyltransferase 1 [K11718; EC 2.4.1.-]
  EDEM1 (101793531): ER degradation-enhancing alpha-mannosidase-like protein 1 [K10084]
  EDEM2 (101789577): ER degradation-enhancing alpha-mannosidase-like protein 2 [K10085]
  EDEM3 (101793431): ER degradation-enhancing alpha-mannosidase-like protein 3 isoform X1 [K10086]
  P4HB (119713143): protein disulfide-isomerase [K09580; EC 5.3.4.1]
  PDIA4 (101795377): protein disulfide-isomerase A4 [K09582; EC 5.3.4.1]
  PDIA6 (101794852): protein disulfide-isomerase A6 [K09584; EC 5.3.4.1]
  ERP29 (119718504): endoplasmic reticulum resident protein 29 [K09586]
  TXNDC5 (101799772): thioredoxin domain-containing protein 5 isoform X1 [K13984; EC 5.3.4.1]
  ERO1A (101791869): ERO1-like protein alpha [K10950; EC 1.8.4.-]
  ERO1B (101803641): ERO1-like protein beta isoform X1 [K10976; EC 1.8.4.-]
  ERLEC1 (101803305): endoplasmic reticulum lectin 1 [K14008]
  SSR1 (101805106): translocon-associated protein subunit alpha [K13249]
  SSR2 (101792922): translocon-associated protein subunit beta [K13250]
  SSR3 (101800746): translocon-associated protein subunit gamma [K13251]
  TRAM1 (101792258): translocating chain-associated membrane protein 1 [K14010]
  101801128: translocating chain-associated membrane protein 1-like 1 isoform X1 [K14010]
  DERL1 (101795626): derlin-1 [K11519]
  DERL3 (101803640): derlin-3 isoform X1 [K13989]
  DERL2 (101803261): derlin-2 [K13989]
  UBXN4 (101799929): UBX domain-containing protein 4 isoform X1 [K24348]
  UBXN2A (101800030): UBX domain-containing protein 2A [K24349]
  UBXN6 (101799211): UBX domain-containing protein 6 [K14011]
  NSFL1C (101804657): NSFL1 cofactor p47 [K14012]
  SVIP (113843687): small VCP/p97-interacting protein isoform X2 [K14014]
  VCP (101802671): transitional endoplasmic reticulum ATPase [K13525]
  101793310: transitional endoplasmic reticulum ATPase [K13525]
  NPLOC4 (101799945): nuclear protein localization protein 4 homolog [K14015]
  UFD1 (101805038): ubiquitin recognition factor in ER-associated degradation protein 1 isoform X1 [K14016]
  HSPA8 (101801738): heat shock cognate 71 kDa protein [K03283]
  DNAJA1 (101792437): dnaJ homolog subfamily A member 1 [K09502]
  DNAJA2 (101795222): dnaJ homolog subfamily A member 2 [K09503]
  119718226: LOW QUALITY PROTEIN: dnaJ homolog subfamily B member 1-like [K09507]
  DNAJB2 (110354534): dnaJ homolog subfamily B member 2 isoform X1 [K09508]
  DNAJB12 (101790758): dnaJ homolog subfamily B member 12 [K09518]
  DNAJC5 (101803863): dnaJ homolog subfamily C member 5 [K09525]
  DNAJC5B (101802860): dnaJ homolog subfamily C member 5B [K09525]
  DNAJC5G (119716394): dnaJ homolog subfamily C member 5G [K09525]
  HSP90AA1 (101800442): heat shock protein HSP 90-alpha [K04079]
  HSPH1 (101798550): heat shock protein 105 kDa isoform X1 [K09485]
  HSPA4L (101798984): heat shock 70 kDa protein 4L [K09485]
  BAG1 (101792657): BAG family molecular chaperone regulator 1 isoform X1 [K09555]
  BAG2 (101798444): LOW QUALITY PROTEIN: BAG family molecular chaperone regulator 2 [K09556]
  CRYAA (101798865): alpha-crystallin A chain [K09541]
  CRYAB (101800794): alpha-crystallin B chain [K09542]
  YOD1 (101803286): ubiquitin thioesterase OTU1 [K13719; EC 3.1.2.-]
  PLAA (101790073): phospholipase A-2-activating protein [K14018]
  RAD23B (101794851): UV excision repair protein RAD23 homolog B [K10839]
  UBQLN4 (101799862): ubiquilin-4 isoform X1 [K04523]
  101793250: ubiquilin-1-like isoform X1 [K04523]
  UBQLN1 (101804070): ubiquilin-1 isoform X1 [K04523]
  101798708: ubiquilin-1-like [K04523]
  NGLY1 (101795106): peptide-N(4)-(N-acetyl-beta- glucosaminyl)asparagine amidase [K01456; EC 3.5.1.52]
  ATXN3 (101800174): ataxin-3 isoform X1 [K11863; EC 3.4.22.-]
  UBE4B (101799570): ubiquitin conjugation factor E4 B isoform X2 [K10597; EC 2.3.2.27]
  EIF2AK3 (101800258): eukaryotic translation initiation factor 2-alpha kinase 3 [K08860; EC 2.7.11.1]
  EIF2S1 (101803281): eukaryotic translation initiation factor 2 subunit 1 [K03237]
  NFE2L2 (101803291): nuclear factor erythroid 2-related factor 2 [K05638]
  ATF4 (101800475): cyclic AMP-dependent transcription factor ATF-4 [K04374]
  DDIT3 (101802390): DNA damage-inducible transcript 3 protein [K04452]
  BCL2 (110352991): apoptosis regulator Bcl-2 isoform X1 [K02161]
  ATF6 (101798949): LOW QUALITY PROTEIN: cyclic AMP-dependent transcription factor ATF-6 alpha [K09054]
  WFS1 (101800827): wolframin isoform X1 [K14020]
  MBTPS1 (101798578): membrane-bound transcription factor site-1 protease [K08653; EC 3.4.21.112]
  MBTPS2 (101791896): LOW QUALITY PROTEIN: membrane-bound transcription factor site-2 protease [K07765; EC 3.4.24.85]
  XBP1 (119718550): X-box-binding protein 1 isoform X1 [K09027]
  ERN1 (101801189): serine/threonine-protein kinase/endoribonuclease IRE1 isoform X2 [K08852; EC 2.7.11.1, 3.1.26.-]
  ERN2 (101800310): serine/threonine-protein kinase/endoribonuclease IRE2 [K08852; EC 2.7.11.1, 3.1.26.-]
  TRAF2 (101798982): TNF receptor-associated factor 2 isoform X2 [K03173; EC 2.3.2.27]
  MAP3K5 (101799109): mitogen-activated protein kinase kinase kinase 5 [K04426; EC 2.7.11.25]
  MAPK9 (101799011): mitogen-activated protein kinase 9 isoform X5 [K04440; EC 2.7.11.24]
  MAPK8 (101793594): mitogen-activated protein kinase 8 isoform X1 [K04440; EC 2.7.11.24]
  MAPK10 (106014314): mitogen-activated protein kinase 10 isoform X1 [K04440; EC 2.7.11.24]
  BAK1 (101789424): bcl-2 homologous antagonist/killer [K14021]
  CAPN11 (101793085): calpain-11 [K01367; EC 3.4.22.52]
  CAPN2 (101799042): calpain-2 catalytic subunit [K03853; EC 3.4.22.53]
  MARCHF6 (101803189): E3 ubiquitin-protein ligase MARCHF6 isoform X1 [K10661; EC 2.3.2.27]
  UBE2J1 (101798173): ubiquitin-conjugating enzyme E2 J1 [K10578; EC 2.3.2.23]
  UBE2J2 (101792934): ubiquitin-conjugating enzyme E2 J2 [K04554; EC 2.3.2.23]
  UBE2G1 (101805482): ubiquitin-conjugating enzyme E2 G1 [K10575; EC 2.3.2.23]
  UBE2G2 (101801833): ubiquitin-conjugating enzyme E2 G2 [K04555; EC 2.3.2.23]
  RNF185 (101792979): E3 ubiquitin-protein ligase RNF185 [K10666; EC 2.3.2.27]
  SELENOS (101801245): selenoprotein S [K14025]
  SEL1L (101804923): protein sel-1 homolog 1 isoform X1 [K14026]
  HERPUD1 (106017251): LOW QUALITY PROTEIN: homocysteine-responsive endoplasmic reticulum-resident ubiquitin-like domain member 1 protein [K14027]
  AMFR (101791624): E3 ubiquitin-protein ligase AMFR [K10636; EC 2.3.2.36]
  STUB1 (101799529): E3 ubiquitin-protein ligase CHIP [K09561; EC 2.3.2.27]
  UBE2D1 (101803791): ubiquitin-conjugating enzyme E2 D1 isoform X2 [K06689; EC 2.3.2.23]
  UBE2D3 (101790223): ubiquitin-conjugating enzyme E2 D3 isoform X1 [K06689; EC 2.3.2.23]
  UBE2D2 (101795116): ubiquitin-conjugating enzyme E2 D2 isoform X2 [K06689; EC 2.3.2.23]
  PRKN (101796091): E3 ubiquitin-protein ligase parkin isoform X1 [K04556; EC 2.3.2.31]
  RBX1 (101796040): LOW QUALITY PROTEIN: E3 ubiquitin-protein ligase RBX1 [K03868; EC 2.3.2.32]
  CUL1 (101793264): cullin-1 [K03347]
  SKP1 (101803413): LOW QUALITY PROTEIN: S-phase kinase-associated protein 1 [K03094]
  FBXO2 (101803439): F-box only protein 2 [K10099]
  101804457: F-box only protein 6 [K10100]

This pathway is Protein processing in endoplasmic reticulum - Anas platyrhynchos (mallard).
KEGG pathway apla04141
Class: Genetic Information Processing > Folding, sorting and degradation
